Enzyme: Tssk1b
Organism: Mus musculus (translated from human by orthology)
Modification: phosphorylation
Protein name: Testis-specific serine/threonine-protein kinase 1

Substrates and sites (the sources may list a subunit or partner of the modifying enzyme):
Tssk1b: Thr174 [SIGNOR; PMID 15733851]